Glycolysis in Protaetiibacter larvae

Class: Carbohydrate degradation. Proteins placed by automatic annotation (unreviewed entries).

Sub-pathway: D-glyceraldehyde 3-phosphate and glycerone phosphate from D-glucose
Step 2 of 4: glucose-6-phosphate isomerase (EC 5.3.1.9). Genes: pgi (FLP23_08675, A0A5C1Y859)
  alpha-D-glucose 6-phosphate = beta-D-fructose 6-phosphate [RHEA:11816]
Step 3 of 4: 6-phosphofructokinase (EC 2.7.1.11). Genes: pfkA (FLP23_03170, A0A5C1Y4Y9)
  beta-D-fructose 6-phosphate + ATP = beta-D-fructose 1,6-bisphosphate + ADP + H(+) [RHEA:16109]
Step 4 of 4: fructose-bisphosphate aldolase (EC 4.1.2.13). Genes: fbaA (FLP23_05930, A0A5C1Y6Q3)
  beta-D-fructose 1,6-bisphosphate = D-glyceraldehyde 3-phosphate + dihydroxyacetone phosphate [RHEA:14729]

Sub-pathway: D-glyceraldehyde 3-phosphate from glycerone phosphate
Step 1 of 1: triose-phosphate isomerase (EC 5.3.1.1). Genes: tpiA (FLP23_08705, A0A5C1YB47)
  D-glyceraldehyde 3-phosphate = dihydroxyacetone phosphate [RHEA:18585]

Sub-pathway: pyruvate from D-glyceraldehyde 3-phosphate
Step 2 of 5: phosphoglycerate kinase (EC 2.7.2.3). Genes: pgk (FLP23_08710, A0A5C1Y9J7)
  (2R)-3-phosphoglycerate + ATP = (2R)-3-phospho-glyceroyl phosphate + ADP [RHEA:14801]
Step 3 of 5: phosphoglycerate mutase (2,3-diphosphoglycerate-dependent) (EC 5.4.2.11); phosphoglycerate mutase (2,3-diphosphoglycerate-independent) (EC 5.4.2.12). Genes: gpmA (FLP23_04620, A0A5C1Y802)
  (2R)-2-phosphoglycerate = (2R)-3-phosphoglycerate [RHEA:15901]
Step 4 of 5: phosphopyruvate hydratase (EC 4.2.1.11). Genes: eno (FLP23_05720, A0A5C1Y9G8)
  (2R)-2-phosphoglycerate = phosphoenolpyruvate + H2O [RHEA:10164]
Step 5 of 5: pyruvate kinase (EC 2.7.1.40). Genes: pyk (FLP23_08810, A0A5C1YB70)
  pyruvate + ATP = phosphoenolpyruvate + ADP + H(+) [RHEA:18157]
